D-alanine biosynthesis in Mycolicibacterium duvalii

Class: Amino-acid biosynthesis. Proteins placed by automatic annotation (unreviewed entries).

Sub-pathway: D-alanine from L-alanine
Step 1 of 1: alanine racemase (EC 5.1.1.1). Genes: alr (MDUV_32860, A0A7I7K2R4)
  L-alanine = D-alanine [RHEA:20249]
